One subsystem of EMBL GEMs Aequorivita viscosa CGMCC 1 11023, a genome-scale metabolic model of Aequorivita viscosa CGMCC 1 11023: 6 reactions and 8 genes.
The model file names no subsystems; reactions are grouped by the subsystem or pathway that their identifiers have in BiGG, VMH, KEGG or MetaCyc, so a group may be only a fragment of its pathway.

1. Alanine racemase, EC 5.1.1.1
   L-Alanine ⇌ D-Alanine  (cytosol)
   Genes: WP_073215666.1

2. L-alanine transaminase, EC 2.6.1.2
   2-Oxoglutarate + L-Alanine ⇌ L-Glutamate + Pyruvate  (cytosol)
   Genes: WP_073218149.1

3. Aspartate transaminase, EC 2.6.1.1
   2-Oxoglutarate + L-Aspartate ⇌ L-Glutamate + Oxaloacetate  (cytosol)
   Genes: WP_073213656.1 or WP_073218149.1 or WP_073218616.1

4. L-asparaginase, EC 3.5.1.38
   L-Asparagine + H2O → L-Aspartate + Ammonium  (cytosol)
   Genes: WP_073214923.1 or WP_073218462.1 or WP_073219862.1

5. L-aspartate oxidase, EC 1.4.3.2
   L-Aspartate + H2O + O2 → Hydrogen peroxide + Ammonium + Oxaloacetate  (cytosol)
   Genes: WP_083540703.1

6. L-asparaginase, EC 3.5.1.38
   L-Asparagine + H2O → L-Aspartate + Ammonium  (periplasm)
   Genes: WP_073214923.1

Subsystem: Alanine and Aspartate Metabolism